Pathway: Glycerolipid metabolism - Acidihalobacter ferrooxydans
KEGG pathway afy00561
Organism: Acidihalobacter ferrooxydans (Prokaryotes > Bacteria > other Gammaproteobacteria > Acidihalobacter)
Derived from the reference map by orthology, which does not show that the pathway is active here.
Class: Metabolism > Lipid metabolism

## Reactions
- 1-Acyl-sn-glycerol 3-phosphate => Phosphatidate. Phosphatidate + CoA <=> 1-Acyl-sn-glycerol 3-phosphate + Acyl-CoA (R02241, EC 2.3.1.51). Catalysed by 1-acyl-sn-glycerol-3-phosphate acyltransferase: BW247_01955.
- Glycerol => sn-Glycerol 3-phosphate. ATP + Glycerol <=> ADP + sn-Glycerol 3-phosphate (R00847, EC 2.7.1.30). Catalysed by glycerol kinase: BW247_10790.
- Acyl phosphate + sn-Glycerol 3-phosphate => 1-Acyl-sn-glycerol 3-phosphate. Acyl phosphate + sn-Glycerol 3-phosphate <=> 1-Acyl-sn-glycerol 3-phosphate + Orthophosphate (R12241, EC 2.3.1.275). Catalysed by acyl phosphate:glycerol-3-phosphate acyltransferase: BW247_15435.
- 1,2-Diacyl-sn-glycerol => Phosphatidate. ATP + 1,2-Diacyl-sn-glycerol <=> ADP + Phosphatidate (R02240, EC 2.7.1.107). Catalysed by diacylglycerol kinase (ATP): BW247_01300.
- D-Glycerate => 2-Phospho-D-glycerate. D-Glycerate + ATP <=> 2-Phospho-D-glycerate + ADP (R08572, EC 2.7.1.165). Catalysed by glycerate 2-kinase: BW247_11270.
- Glycerol <=> D-Glyceraldehyde. Glycerol + NADP+ <=> D-Glyceraldehyde + NADPH + H+ (R01041, EC 1.1.1.2). Catalysed by alcohol dehydrogenase (NADP+): BW247_01765.
- Acyl-[acyl-carrier protein] => Acyl phosphate. Acyl-[acyl-carrier protein] + Orthophosphate <=> Acyl phosphate + Acyl-carrier protein (R12240, EC 2.3.1.274). Catalysed by phosphate acyltransferase: BW247_05770.
